Organism: Mus musculus (translated from human by orthology)
Evidence: text mining, prediction, high-throughput screens or automatic expansion of pathway diagrams; not curated as such by hand

Text-mined or predicted regulation:
- Transcription factors without a cited paper, each regulates transcription of [this gene product]: Bmal1, Hes1, Nfkb2, Pax8 [ReMap, DoRothEA confidence D]; Ctcf, Stat1 [ARACNe-GTEx, PAZAR, DoRothEA confidence D]; E2f1, E2f4, Ets1, Fos, Foxa1, Gata2, Gata3, Hnf4a, Mitf, Sox2, Tal1 [PAZAR, DoRothEA confidence D]

Target: Ttc27
Identifier: Q8CD92
Protein name: Tetratricopeptide repeat protein 27